Organism: Methylobacterium tarhaniae. Proteins placed by automatic annotation (unreviewed entries).

Sub-pathway: 2-hydroxy-3-oxosuccinate from L-tartrate
Step 1 of 1: tartrate dehydrogenase (EC 1.1.1.93); tartrate decarboxylase (EC 4.1.1.73); D-malate dehydrogenase (decarboxylating) (EC 1.1.1.83). Genes: VQ03_21930 (A0A0J6SPW5)
  (2R,3S)-tartrate + NAD(+) = 2-hydroxy-3-oxosuccinate + NADH + H(+) [RHEA:16457]
  (2R,3R)-tartrate + H(+) = (R)-glycerate + CO2 [RHEA:13317]
  (R)-malate + NAD(+) = pyruvate + CO2 + NADH [RHEA:18365]
  (2R,3R)-tartrate + NAD(+) = 2-hydroxy-3-oxosuccinate + NADH + H(+) [RHEA:15209]
  tartrate + NAD(+) = 2-hydroxy-3-oxosuccinate + NADH + H(+) [RHEA:18853]
Step 1 of 1: tartrate dehydrogenase (EC 1.1.1.93); tartrate decarboxylase (EC 4.1.1.73); D-malate dehydrogenase (decarboxylating) (EC 1.1.1.83). Genes: VQ03_19795 (A0A0J6SU63)
  (2R,3S)-tartrate + NAD(+) = 2-hydroxy-3-oxosuccinate + NADH + H(+) [RHEA:16457]
  tartrate + NAD(+) = 2-hydroxy-3-oxosuccinate + NADH + H(+) [RHEA:18853]
  (2R,3R)-tartrate + H(+) = (R)-glycerate + CO2 [RHEA:13317]
  (2R,3R)-tartrate + NAD(+) = 2-hydroxy-3-oxosuccinate + NADH + H(+) [RHEA:15209]
  (R)-malate + NAD(+) = pyruvate + CO2 + NADH [RHEA:18365]
Step 1 of 1: tartrate dehydrogenase (EC 1.1.1.93); tartrate decarboxylase (EC 4.1.1.73); D-malate dehydrogenase (decarboxylating) (EC 1.1.1.83). Genes: VQ03_02175 (A0A0J6TBC4)
  (2R,3S)-tartrate + NAD(+) = 2-hydroxy-3-oxosuccinate + NADH + H(+) [RHEA:16457]
  tartrate + NAD(+) = 2-hydroxy-3-oxosuccinate + NADH + H(+) [RHEA:18853]
  (2R,3R)-tartrate + NAD(+) = 2-hydroxy-3-oxosuccinate + NADH + H(+) [RHEA:15209]
  (2R,3R)-tartrate + H(+) = (R)-glycerate + CO2 [RHEA:13317]
  (R)-malate + NAD(+) = pyruvate + CO2 + NADH [RHEA:18365]

Pathway: tartrate degradation (carbohydrate acid metabolism) in Methylobacterium tarhaniae.
